A KEGG organism pathway
Organism: Romboutsia sp. CE17 (Prokaryotes > Bacteria > Clostridia > Romboutsia)
Genes are placed on KEGG's reference pathway by orthology. The organism may not use every step.

[Reactions]
* Propanoyl-CoA <=> Propenoyl-CoA. Electron-transferring flavoprotein + Propanoyl-CoA <=> Reduced electron-transferring flavoprotein + Propenoyl-CoA (R04432, EC 1.3.8.1). Catalysed by butyryl-CoA dehydrogenase: HF520_07045.
* Propanoyl phosphate <=> Propanoyl-CoA. Propanoyl-CoA + Orthophosphate <=> Propanoyl phosphate + CoA (R00921, EC 2.3.1.8). Catalysed by putative phosphotransacetylase: HF520_07535, HF520_10200.
* 2-Oxobutanoate <=> Propanoyl-CoA. 2-Oxobutanoate + CoA <=> Propanoyl-CoA + Formate (R06987, EC 2.3.1.54). Catalysed by formate C-acetyltransferase: pflB (HF520_11165).
* Enzyme N6-(dihydrolipoyl)lysine => Enzyme N6-(lipoyl)lysine. Enzyme N6-(dihydrolipoyl)lysine + NAD+ <=> Enzyme N6-(lipoyl)lysine + NADH + H+ (R07618, EC 1.8.1.4). Catalysed by dihydrolipoyl dehydrogenase: lpdA (HF520_11285).
* Propanoate <=> Propanoyl phosphate. ATP + Propanoate <=> ADP + Propanoyl phosphate (R01353, EC 2.7.2.1). Catalysed by acetate kinase: HF520_09640.
* Acetyl-CoA => Malonyl-CoA. ATP + Acetyl-CoA + HCO3- <=> ADP + Orthophosphate + Malonyl-CoA (R00742, EC 6.4.1.2). Catalysed by acetyl-CoA carboxylase, biotin carboxylase subunit: HF520_05595, HF520_05855; acetyl-CoA carboxylase carboxyl transferase subunit alpha: HF520_05845; acetyl-CoA carboxylase carboxyl transferase subunit beta: HF520_05850; acetyl-CoA carboxylase biotin carboxyl carrier protein: HF520_05590, accB (HF520_05865).
* 2-Hydroxybutanoic acid <=> 2-Oxobutanoate. 2-Hydroxybutanoic acid + NAD+ <=> 2-Oxobutanoate + NADH + H+ (R01000, EC 1.1.1.27). Catalysed by L-lactate dehydrogenase: HF520_07185.
* Glycerone phosphate => Methylglyoxal. Glycerone phosphate <=> Methylglyoxal + Orthophosphate (R01016, EC 4.2.3.3). Catalysed by methylglyoxal synthase: mgsA (HF520_02925).
* Propane-1,2-diol <=> (S)-Lactaldehyde. Propane-1,2-diol + NAD+ <=> (S)-Lactaldehyde + NADH + H+ (R02257, EC 1.1.1.77). Catalysed by lactaldehyde reductase: fucO (HF520_02765).
* (S)-Lactaldehyde <=> Methylglyoxal. (S)-Lactaldehyde + NADP+ <=> Methylglyoxal + NADPH + H+ (R02260, EC 1.1.1.283). Catalysed by methylglyoxal/glyoxal reductase: HF520_08105.
* Propane-1,2-diol => Propanal. Propane-1,2-diol <=> Propanal + H2O (R02376, EC 4.2.1.28). Catalysed by propanediol dehydratase large subunit: HF520_07570; propanediol dehydratase medium subunit: HF520_07565; propanediol dehydratase small subunit: HF520_07560.
* Propanal => Propanoyl-CoA. Propanal + NAD+ + CoA <=> Propanoyl-CoA + NADH + H+ (R09097, EC 1.2.1.87). Catalysed by propionaldehyde dehydrogenase: HF520_07510.

This pathway is Propanoate metabolism - Romboutsia sp. CE17.
KEGG pathway roc00640
Class: Metabolism > Carbohydrate metabolism
